Organism: Aliikangiella marina. Proteins placed by automatic annotation (unreviewed entries).

Sub-pathway: ADP-L-glycero-beta-D-manno-heptose from D-glycero-beta-D-manno-heptose 7-phosphate
Step 1 of 4: D-glycero-beta-D-manno-heptose-7-phosphate kinase (EC 2.7.1.167); D-glycero-beta-D-manno-heptose 1-phosphate adenylyltransferase (EC 2.7.7.70). Genes: hldE (FLL45_12675, A0A545T953)
  D-glycero-beta-D-manno-heptose 7-phosphate + ATP = D-glycero-beta-D-manno-heptose 1,7-bisphosphate + ADP + H(+) [RHEA:27473]
  D-glycero-beta-D-manno-heptose 1-phosphate + ATP + H(+) = ADP-D-glycero-beta-D-manno-heptose + diphosphate [RHEA:27465]

Pathway: ADP-L-glycero-beta-D-manno-heptose biosynthesis (nucleotide-sugar biosynthesis) in Aliikangiella marina.
